Organism: Aquilegia oxysepala
Source: MapMan bin assignment (PLAZA 5.0)

Genes assigned to this bin (3):
- Aqoxy1G01644
- Aqoxy3G02621
- Aqoxy3G03950

MapMan bin: Lipid metabolism > sphingolipid biosynthesis > sphingosine transfer protein
Identifier: 5.4.7
Parent bin: Lipid metabolism > sphingolipid biosynthesis
